Organism: Roseivirga misakiensis. Proteins placed by automatic annotation (unreviewed entries).

Sub-pathway: (S)-dihydroorotate from bicarbonate
Step 1 of 3: carbamoyl-phosphate synthase (glutamine-hydrolyzing) (EC 6.3.5.5); glutaminase (EC 3.5.1.2). Genes: carA (BFP71_08490, A0A1E5SKH2)
  hydrogencarbonate + L-glutamine + 2 ATP + H2O = carbamoyl phosphate + L-glutamate + 2 ADP + phosphate + 2 H(+) [RHEA:18633]
  L-glutamine + H2O = L-glutamate + NH4(+) [RHEA:15889]
Step 2 of 3: aspartate carbamoyltransferase (EC 2.1.3.2). Genes: pyrB (BFP71_06270, A0A1E5T2W4)
  carbamoyl phosphate + L-aspartate = N-carbamoyl-L-aspartate + phosphate + H(+) [RHEA:20013]

Sub-pathway: orotate from (S)-dihydroorotate (quinone route)
Step 1 of 1: dihydroorotate dehydrogenase (quinone) (EC 1.3.5.2). Genes: pyrD (BFP71_11425, A0A1E5SYA5)
  (S)-dihydroorotate + a quinone = orotate + a quinol [RHEA:30187]

Sub-pathway: UMP from orotate
Step 1 of 2: orotate phosphoribosyltransferase (EC 2.4.2.10). Genes: pyrE (BFP71_08840, A0A1E5SKU4)
  orotidine 5'-phosphate + diphosphate = orotate + 5-phospho-alpha-D-ribose 1-diphosphate [RHEA:10380]
Step 2 of 2: orotidine-5'-phosphate decarboxylase (EC 4.1.1.23). Genes: pyrF (BFP71_11440, A0A1E5SYA8)
  orotidine 5'-phosphate + H(+) = UMP + CO2 [RHEA:11596]

Pathway: UMP biosynthesis via de novo pathway (pyrimidine metabolism) in Roseivirga misakiensis.
